Pathway: Riboflavin metabolism - Streptomyces goshikiensis
KEGG pathway sgk00740
Organism: Streptomyces goshikiensis (Prokaryotes > Bacteria > Actinomycetota > Streptomyces)
Derived from the reference map by orthology, which does not show that the pathway is active here.
Class: Metabolism > Metabolism of cofactors and vitamins

## Riboflavin biosynthesis, plants and bacteria, GTP => riboflavin/FMN/FAD (module M00125, partly present)
1. GTP => 2,5-Diamino-6-(5-phospho-D-ribosylamino)pyrimidin-4(3H)-one. GTP + 4 H2O <=> Formate + 2,5-Diamino-6-(5-phospho-D-ribosylamino)pyrimidin-4(3H)-one + 2 Orthophosphate (R00425, EC 3.5.4.25). Catalysed by 3,4-dihydroxy 2-butanone 4-phosphate synthase / GTP cyclohydrolase II: PET44_05955.
2. 2,5-Diamino-6-(5-phospho-D-ribosylamino)pyrimidin-4(3H)-one => 5-Amino-6-(5'-phosphoribosylamino)uracil. 2,5-Diamino-6-(5-phospho-D-ribosylamino)pyrimidin-4(3H)-one + H2O <=> 5-Amino-6-(5'-phosphoribosylamino)uracil + Ammonia (R03459, EC 3.5.4.26). Catalysed by diaminohydroxyphosphoribosylaminopyrimidine deaminase / 5-amino-6-(5-phosphoribosylamino)uracil reductase: ribD (PET44_05970).
3. 5-Amino-6-(5'-phosphoribosylamino)uracil => 5-Amino-6-(5'-phospho-D-ribitylamino)uracil. 5-Amino-6-(5'-phospho-D-ribitylamino)uracil + NADP+ <=> 5-Amino-6-(5'-phosphoribosylamino)uracil + NADPH + H+ (R03458, EC 1.1.1.193). Catalysed by diaminohydroxyphosphoribosylaminopyrimidine deaminase / 5-amino-6-(5-phosphoribosylamino)uracil reductase: ribD.
4. 5-Amino-6-(5'-phospho-D-ribitylamino)uracil => 5-Amino-6-(1-D-ribitylamino)uracil. Reaction R07280. No gene is listed for this step.
5. New starting compound: D-Ribulose 5-phosphate => L-3,4-Dihydroxybutan-2-one 4-phosphate. D-Ribulose 5-phosphate <=> L-3,4-Dihydroxybutan-2-one 4-phosphate + Formate (R07281, EC 4.1.99.12). Catalysed by 3,4-dihydroxy 2-butanone 4-phosphate synthase / GTP cyclohydrolase II: PET44_05955.
6. 5-Amino-6-(1-D-ribitylamino)uracil + L-3,4-Dihydroxybutan-2-one 4-phosphate => 6,7-Dimethyl-8-(D-ribityl)lumazine. 5-Amino-6-(1-D-ribitylamino)uracil + L-3,4-Dihydroxybutan-2-one 4-phosphate <=> 6,7-Dimethyl-8-(D-ribityl)lumazine + 2 H2O + Orthophosphate (R04457, EC 2.5.1.78). Catalysed by 6,7-dimethyl-8-ribityllumazine synthase: ribH (PET44_05950).
7. 6,7-Dimethyl-8-(D-ribityl)lumazine => Riboflavin. 2 6,7-Dimethyl-8-(D-ribityl)lumazine <=> Riboflavin + 5-Amino-6-(1-D-ribitylamino)uracil (R00066, EC 2.5.1.9). Catalysed by riboflavin synthase: PET44_05965.
8. Riboflavin => FMN. ATP + Riboflavin <=> ADP + FMN (R00549, EC 2.7.1.26). Catalysed by riboflavin kinase / FMN adenylyltransferase: PET44_23890.
9. FMN => FAD. ATP + FMN <=> Diphosphate + FAD (R00161, EC 2.7.7.2). Catalysed by riboflavin kinase / FMN adenylyltransferase: PET44_23890.

## Further reactions
Dimethylallyl phosphate + Reduced FMN => Prenylated FMNH2. Dimethylallyl phosphate + Reduced FMN <=> Prenylated FMNH2 + Orthophosphate (R11225, EC 2.5.1.129). Catalysed by flavin prenyltransferase: PET44_18825.
FMN => Reduced FMN. Reduced FMN + NADP+ <=> FMN + NADPH + H+ (R05706, EC 1.5.1.38). Catalysed by FMN reductase: ssuE (PET44_24705), PET44_01230.
